A KEGG organism pathway
Organism: Methylosinus trichosporium (Prokaryotes > Bacteria > Alphaproteobacteria > Methylosinus)
The steps and any description are KEGG's general ones. This genome's genes are matched to them by orthology.

Reaction sequence 1
1) Pantothenate => D-4'-Phosphopantothenate. ATP + Pantothenate <=> ADP + D-4'-Phosphopantothenate (R03018, EC 2.7.1.33). Catalysed by type I pantothenate kinase: CQW49_07640.
2) D-4'-Phosphopantothenate => (R)-4'-Phosphopantothenoyl-L-cysteine. CTP + D-4'-Phosphopantothenate + L-Cysteine <=> CMP + Diphosphate + (R)-4'-Phosphopantothenoyl-L-cysteine (R04231, EC 6.3.2.5). Catalysed by phosphopantothenoylcysteine decarboxylase / phosphopantothenate---cysteine ligase: coaBC (CQW49_21235).
3) (R)-4'-Phosphopantothenoyl-L-cysteine => Pantetheine 4'-phosphate. (R)-4'-Phosphopantothenoyl-L-cysteine <=> Pantetheine 4'-phosphate + CO2 (R03269, EC 4.1.1.36). Catalysed by phosphopantothenoylcysteine decarboxylase / phosphopantothenate---cysteine ligase: coaBC.
4) Pantetheine 4'-phosphate <=> Dephospho-CoA. ATP + Pantetheine 4'-phosphate <=> Diphosphate + Dephospho-CoA (R03035, EC 2.7.7.3). Catalysed by pantetheine-phosphate adenylyltransferase: CQW49_01480.
5) Dephospho-CoA => CoA. ATP + Dephospho-CoA <=> ADP + CoA (R00130, EC 2.7.1.24). Catalysed by dephospho-CoA kinase: CQW49_12795.

Reaction sequence 2 (genes listed for only part of it)
1) L-Valine <=> 3-Methyl-2-oxobutanoic acid. L-Valine + 2-Oxoglutarate <=> 3-Methyl-2-oxobutanoic acid + L-Glutamate (R01214, EC 2.6.1.42). Catalysed by branched-chain amino acid aminotransferase: CQW49_02780.
2) 3-Methyl-2-oxobutanoic acid => 2-Dehydropantoate. 5,10-Methylenetetrahydrofolate + 3-Methyl-2-oxobutanoic acid + H2O <=> Tetrahydrofolate + 2-Dehydropantoate (R01226, EC 2.1.2.11). Catalysed by 3-methyl-2-oxobutanoate hydroxymethyltransferase: panB (CQW49_13525).
3) 2-Dehydropantoate <=> (R)-Pantoate. (R)-Pantoate + NADP+ <=> 2-Dehydropantoate + NADPH + H+ (R02472, EC 1.1.1.169). Catalysed by 2-dehydropantoate 2-reductase: CQW49_01170.
4) New starting compound: L-Aspartate => beta-Alanine. Reaction R00489. No gene is listed for this step.
5) (R)-Pantoate + beta-Alanine => Pantothenate. ATP + (R)-Pantoate + beta-Alanine <=> AMP + Diphosphate + Pantothenate (R02473, EC 6.3.2.1). Catalysed by pantoate--beta-alanine ligase: CQW49_04620.

Further reactions
* Pantetheine 4'-phosphate <=> Dephospho-CoA. Dephospho-CoA + H2O <=> Pantetheine 4'-phosphate + AMP (R03036, EC 3.6.1.9). Catalysed by nucleoside triphosphate diphosphatase: CQW49_01615.
* CoA + Apo-[acyl-carrier protein] => Acyl-carrier protein + Adenosine 3',5'-bisphosphate. CoA + Apo-[acyl-carrier protein] <=> Adenosine 3',5'-bisphosphate + Acyl-carrier protein (R01625, EC 2.7.8.7, 2.7.8.-). Catalysed by holo-[acyl-carrier protein] synthase: CQW49_13435; 4'-phosphopantetheinyl transferase: CQW49_21545.
* Pyruvate => (S)-2-Acetolactate. (S)-2-Acetolactate + CO2 <=> 2 Pyruvate (R00226, EC 2.2.1.6). Catalysed by acetolactate synthase I/II/III large subunit: CQW49_06820; acetolactate synthase I/III small subunit: CQW49_06815.
* (S)-2-Acetolactate => (R)-2,3-Dihydroxy-3-methylbutanoate. (R)-2,3-Dihydroxy-3-methylbutanoate + NADP+ <=> (S)-2-Acetolactate + NADPH + H+ (R04439, EC 1.1.1.86). Catalysed by ketol-acid reductoisomerase: CQW49_06800.
* (R)-2,3-Dihydroxy-3-methylbutanoate => 3-Methyl-2-oxobutanoic acid. (R)-2,3-Dihydroxy-3-methylbutanoate <=> 3-Methyl-2-oxobutanoic acid + H2O (R04441, EC 4.2.1.9). Catalysed by dihydroxy-acid dehydratase: CQW49_03905.
* Pantetheine => Pantetheine 4'-phosphate. ATP + Pantetheine <=> ADP + Pantetheine 4'-phosphate (R02971, EC 2.7.1.33). Catalysed by type I pantothenate kinase: CQW49_07640.
* N-((R)-Pantothenoyl)-L-cysteine => (R)-4'-Phosphopantothenoyl-L-cysteine. ATP + N-((R)-Pantothenoyl)-L-cysteine <=> ADP + (R)-4'-Phosphopantothenoyl-L-cysteine (R04391, EC 2.7.1.33). Catalysed by type I pantothenate kinase: CQW49_07640.

Compounds on the reference map, across all species
CoA; Pyruvate; L-Aspartate; Adenosine 3',5'-bisphosphate; L-Cysteine; beta-Alanine; Uracil; 3-Methyl-2-oxobutanoic acid; L-Valine; Acyl-carrier protein; 5,6-Dihydrouracil; (R)-Pantoate; Spermine; Pantetheine; Pantothenate; Dephospho-CoA; 2-Dehydropantoate; (R)-4-Dehydropantoate; (R)-3,3-Dimethylmalate; Pantetheine 4'-phosphate; 3-Ureidopropionate; D-4'-Phosphopantothenate; Apo-[acyl-carrier protein]; N-((R)-Pantothenoyl)-L-cysteine; (R)-2,3-Dihydroxy-3-methylbutanoate; (R)-4'-Phosphopantothenoyl-L-cysteine; 3-Aminopropanal; Pantothenol; (S)-2-Acetolactate; (R)-4-Phosphopantoate

Name of this pathway: Pantothenate and CoA biosynthesis - Methylosinus trichosporium
KEGG pathway mtw00770
Class: Metabolism > Metabolism of cofactors and vitamins

Modules complete in this genome
* Valine/isoleucine biosynthesis, pyruvate => valine / 2-oxobutanoate => isoleucine (M00019)
* Coenzyme A biosynthesis, pantothenate => CoA (M00120)

Related pathways
* Glycolysis / Gluconeogenesis; Pyrimidine metabolism; Alanine, aspartate and glutamate metabolism; Cysteine and methionine metabolism; Arginine and proline metabolism; beta-Alanine metabolism; Propanoate metabolism
